A KEGG organism pathway
Organism: Deinococcus geothermalis (Prokaryotes > Bacteria > Deinococcota > Deinococcus)
Projected from a reference pathway through KEGG orthologs, so not all of it need apply to this organism.

[Reaction sequence 1]
(1) L-2-Aminoadipate => LysW-gamma-L-alpha-aminoadipate. L-2-Aminoadipate + alpha-Aminoadipate carrier protein LysW + ATP <=> LysW-gamma-L-alpha-aminoadipate + ADP + Orthophosphate (R09775, EC 6.3.2.43). Catalysed by [lysine-biosynthesis-protein LysW]---L-2-aminoadipate ligase: Dgeo_1151.
(2) LysW-gamma-L-alpha-aminoadipate => LysW-gamma-L-alpha-aminoadipyl 6-phosphate. LysW-gamma-L-alpha-aminoadipate + ATP <=> LysW-gamma-L-alpha-aminoadipyl 6-phosphate + ADP (R09776, EC 2.7.2.17). Catalysed by [amino group carrier protein]-L-2-aminoadipate/L-glutamate 6-kinase: Dgeo_0678.
(3) LysW-gamma-L-alpha-aminoadipyl 6-phosphate => LysW-gamma-L-alpha-aminoadipate 6-semialdehyde. LysW-gamma-L-alpha-aminoadipyl 6-phosphate + NADPH + H+ <=> LysW-gamma-L-alpha-aminoadipate 6-semialdehyde + NADP+ + Orthophosphate (R09777, EC 1.2.1.103). Catalysed by [amino group carrier protein]-6-phospho-L-2-aminoadipate/5-phospho-L-glutamate reductase: Dgeo_0685.
(4) LysW-gamma-L-alpha-aminoadipate 6-semialdehyde => LysW-gamma-L-lysine. LysW-gamma-L-alpha-aminoadipate 6-semialdehyde + L-Glutamate <=> LysW-gamma-L-lysine + 2-Oxoglutarate (R09778, EC 2.6.1.118). Catalysed by [amino-group carrier protein]-gamma-(L-lysyl/L-ornithyl)-L-glutamate aminotransferase: Dgeo_1416.
(5) LysW-gamma-L-lysine => L-Lysine. LysW-gamma-L-lysine + H2O <=> L-Lysine + alpha-Aminoadipate carrier protein LysW (R09779, EC 3.5.1.130). Catalysed by [amino group carrier protein]-lysine/ornithine hydrolase: Dgeo_1391.

[Reaction sequence 2]
(1) 2-Oxoglutarate + Acetyl-CoA => (R)-2-Hydroxybutane-1,2,4-tricarboxylate. Acetyl-CoA + H2O + 2-Oxoglutarate <=> (R)-2-Hydroxybutane-1,2,4-tricarboxylate + CoA (R00271, EC 2.3.3.14). Catalysed by homocitrate synthase: Dgeo_1257.
(2) (R)-2-Hydroxybutane-1,2,4-tricarboxylate <=> (Z)-But-1-ene-1,2,4-tricarboxylate. (R)-2-Hydroxybutane-1,2,4-tricarboxylate <=> (Z)-But-1-ene-1,2,4-tricarboxylate + H2O (R03444, EC 4.2.1.114). Catalysed by methanogen homoaconitase large subunit: Dgeo_1156; methanogen homoaconitase small subunit: Dgeo_1154.
(3) (Z)-But-1-ene-1,2,4-tricarboxylate <=> Homoisocitrate. Homoisocitrate <=> (Z)-But-1-ene-1,2,4-tricarboxylate + H2O (R04371, EC 4.2.1.114). Catalysed by methanogen homoaconitase large subunit: Dgeo_1156; methanogen homoaconitase small subunit: Dgeo_1154.
  Alternative to steps 2-3: (R)-2-Hydroxybutane-1,2,4-tricarboxylate <=> Homoisocitrate (R09720, EC 4.2.1.114). Catalysed by methanogen homoaconitase large subunit: Dgeo_1156; methanogen homoaconitase small subunit: Dgeo_1154.
(4) Homoisocitrate <=> 2-Oxoadipate. Homoisocitrate + NAD+ <=> 2-Oxoadipate + CO2 + NADH + H+ (R01934, EC 1.1.1.87). Catalysed by homoisocitrate dehydrogenase: Dgeo_1458.

[Further reactions]
  2-Oxoadipate <=> L-2-Aminoadipate. L-2-Aminoadipate + 2-Oxoglutarate <=> 2-Oxoadipate + L-Glutamate (R01939, EC 2.6.1.39). Catalysed by 2-aminoadipate transaminase: Dgeo_2084.
  L-Aspartate => 4-Phospho-L-aspartate. ATP + L-Aspartate <=> ADP + 4-Phospho-L-aspartate (R00480, EC 2.7.2.4). Catalysed by aspartate kinase: Dgeo_1127.
  4-Phospho-L-aspartate => L-Aspartate 4-semialdehyde. L-Aspartate 4-semialdehyde + Orthophosphate + NADP+ <=> 4-Phospho-L-aspartate + NADPH + H+ (R02291, EC 1.2.1.11). Catalysed by aspartate-semialdehyde dehydrogenase: Dgeo_1782.
  meso-2,6-Diaminoheptanedioate => L-Lysine. meso-2,6-Diaminoheptanedioate <=> L-Lysine + CO2 (R00451, EC 4.1.1.20). Catalysed by diaminopimelate decarboxylase: Dgeo_0790.
  N-Succinyl-2-L-amino-6-oxoheptanedioate <=> N-Succinyl-LL-2,6-diaminoheptanedioate. N-Succinyl-LL-2,6-diaminoheptanedioate + 2-Oxoglutarate <=> N-Succinyl-2-L-amino-6-oxoheptanedioate + L-Glutamate (R04475, EC 2.6.1.17). Catalysed by N-succinyldiaminopimelate aminotransferase: Dgeo_2069.
  meso-2,6-Diaminoheptanedioate => UDP-N-acetylmuramoyl-L-alanyl-gamma-D-glutamyl-meso-2,6-diaminopimelate. ATP + UDP-N-acetylmuramoyl-L-alanyl-D-glutamate + meso-2,6-Diaminoheptanedioate <=> ADP + Orthophosphate + UDP-N-acetylmuramoyl-L-alanyl-gamma-D-glutamyl-meso-2,6-diaminopimelate (R02788, EC 6.3.2.13). Catalysed by UDP-N-acetylmuramoyl-L-alanyl-D-glutamate--2,6-diaminopimelate ligase: Dgeo_0099.
  UDP-N-acetylmuramoyl-L-alanyl-gamma-D-glutamyl-meso-2,6-diaminopimelate => UDP-N-acetylmuramoyl-L-alanyl-D-glutamyl-6-carboxy-L-lysyl-D-alanyl-D-alanine. ATP + UDP-N-acetylmuramoyl-L-alanyl-gamma-D-glutamyl-meso-2,6-diaminopimelate + D-Alanyl-D-alanine <=> ADP + Orthophosphate + UDP-N-acetylmuramoyl-L-alanyl-D-glutamyl-6-carboxy-L-lysyl-D-alanyl-D-alanine (R04617, EC 6.3.2.10). Catalysed by UDP-N-acetylmuramoyl-tripeptide--D-alanyl-D-alanine ligase: Dgeo_1723.
  L-Homoserine <=> L-Aspartate 4-semialdehyde. L-Homoserine + NAD+ <=> L-Aspartate 4-semialdehyde + NADH + H+ (R01773, EC 1.1.1.3). Catalysed by homoserine dehydrogenase: Dgeo_0610.
  L-Homoserine <=> L-Aspartate 4-semialdehyde. L-Homoserine + NADP+ <=> L-Aspartate 4-semialdehyde + NADPH + H+ (R01775, EC 1.1.1.3). Catalysed by homoserine dehydrogenase: Dgeo_0610.

[Other genes on the map]
  Dgeo_1152: lysine biosynthesis protein LysW [K05826]

Name of this pathway: Lysine biosynthesis - Deinococcus geothermalis
KEGG pathway dge00300
Class: Metabolism > Amino acid metabolism

[Modules complete in this genome]
  Lysine biosynthesis, mediated by LysW, 2-aminoadipate => lysine (M00031)
  Lysine biosynthesis, 2-oxoglutarate => 2-oxoadipate (M00433)
